CDP-diacylglycerol biosynthesis in Drosophila sechellia

Class: Phospholipid metabolism. Proteins placed by automatic annotation (unreviewed entries).

Sub-pathway: CDP-diacylglycerol from sn-glycerol 3-phosphate
Step 3 of 3: phosphatidate cytidylyltransferase (EC 2.7.7.41). Genes: Dsec\GM24189 (Dsec_GM24189, B4HEH7), Dsec\GM25022 (Dsec_GM25022, B4HIZ8)
  a 1,2-diacyl-sn-glycero-3-phosphate + CTP + H(+) = a CDP-1,2-diacyl-sn-glycerol + diphosphate [RHEA:16229]
